Cellular respiration > tricarboxylic acid cycle > succinate dehydrogenase complex > components > membrane-anchor component SDH4
Allium sativum, MapMan bin assignment (PLAZA 5.0)

Identifier: 2.3.6.1.4
Parent bin: Cellular respiration > tricarboxylic acid cycle > succinate dehydrogenase complex > components

Genes assigned to this bin (2):
- Asa5G00924
- Asa0G04094
